Organism: Acer truncatum
Source: MapMan bin assignment (PLAZA 5.0)

Genes assigned to this bin (1):
- Atru.chr2.1365

MapMan bin: Cytoskeleton organisation > nuclear dynamics > nuclear envelope to cytoskeleton bridging > actin cytoskeleton connecting factor (SINE)
Identifier: 20.4.1.1
Parent bin: Cytoskeleton organisation > nuclear dynamics > nuclear envelope to cytoskeleton bridging
